Organism: Oryza sativa ssp. japonica
Source: MapMan bin assignment (PLAZA 5.0)

Genes assigned to this bin (1):
- LOC4343455 (glycerol-3-phosphate acyltransferase 9)

MapMan bin: Lipid metabolism > glycerolipid biosynthesis > phosphatidate > endoplasmic reticulum phosphatidate biosynthesis > glycerol-3-phosphate acyltransferase (GPAT9)
Identifier: 5.2.1.2.3
Parent bin: Lipid metabolism > glycerolipid biosynthesis > phosphatidate > endoplasmic reticulum phosphatidate biosynthesis
